Pathway: Fatty acid degradation - Kaistella haifensis
KEGG pathway khi00071
Organism: Kaistella haifensis (Prokaryotes > Bacteria > Bacteroidota > Kaistella)
Derived from the reference map by orthology, which does not show that the pathway is active here.
Class: Metabolism > Lipid metabolism

[Reactions]
  (S)-3-Hydroxyhexadecanoyl-CoA <=> 3-Oxopalmitoyl-CoA. (S)-3-Hydroxyhexadecanoyl-CoA + NAD+ <=> 3-Oxopalmitoyl-CoA + NADH + H+ (R04737, EC 1.1.1.35). Catalysed by 3-hydroxyacyl-CoA dehydrogenase: EG338_10595.
  3-Oxopalmitoyl-CoA <=> Tetradecanoyl-CoA + Acetyl-CoA. Tetradecanoyl-CoA + Acetyl-CoA <=> CoA + 3-Oxopalmitoyl-CoA (R03991, EC 2.3.1.16). Catalysed by acetyl-CoA acyltransferase: EG338_10590.
  (S)-3-Hydroxytetradecanoyl-CoA <=> 3-Oxotetradecanoyl-CoA. (S)-3-Hydroxytetradecanoyl-CoA + NAD+ <=> 3-Oxotetradecanoyl-CoA + NADH (R04739, EC 1.1.1.35). Catalysed by 3-hydroxyacyl-CoA dehydrogenase: EG338_10595.
  3-Oxotetradecanoyl-CoA <=> Lauroyl-CoA + Acetyl-CoA. Lauroyl-CoA + Acetyl-CoA <=> CoA + 3-Oxotetradecanoyl-CoA (R03858, EC 2.3.1.16). Catalysed by acetyl-CoA acyltransferase: EG338_10590.
  (S)-3-Hydroxydodecanoyl-CoA <=> 3-Oxododecanoyl-CoA. (S)-3-Hydroxydodecanoyl-CoA + NAD+ <=> 3-Oxododecanoyl-CoA + NADH + H+ (R04741, EC 1.1.1.35). Catalysed by 3-hydroxyacyl-CoA dehydrogenase: EG338_10595.
  3-Oxododecanoyl-CoA <=> Decanoyl-CoA + Acetyl-CoA. Decanoyl-CoA + Acetyl-CoA <=> CoA + 3-Oxododecanoyl-CoA (R04742, EC 2.3.1.16). Catalysed by acetyl-CoA acyltransferase: EG338_10590.
  (S)-Hydroxydecanoyl-CoA <=> 3-Oxodecanoyl-CoA. (S)-Hydroxydecanoyl-CoA + NAD+ <=> 3-Oxodecanoyl-CoA + NADH + H+ (R04743, EC 1.1.1.35). Catalysed by 3-hydroxyacyl-CoA dehydrogenase: EG338_10595.
  3-Oxodecanoyl-CoA <=> Octanoyl-CoA + Acetyl-CoA. Octanoyl-CoA + Acetyl-CoA <=> CoA + 3-Oxodecanoyl-CoA (R03778, EC 2.3.1.16). Catalysed by acetyl-CoA acyltransferase: EG338_10590.
  (S)-3-Hydroxyoctanoyl-CoA <=> 3-Oxooctanoyl-CoA. (S)-3-Hydroxyoctanoyl-CoA + NAD+ <=> 3-Oxooctanoyl-CoA + NADH + H+ (R04745, EC 1.1.1.35). Catalysed by 3-hydroxyacyl-CoA dehydrogenase: EG338_10595.
  3-Oxooctanoyl-CoA <=> Hexanoyl-CoA + Acetyl-CoA. Hexanoyl-CoA + Acetyl-CoA <=> CoA + 3-Oxooctanoyl-CoA (R04747, EC 2.3.1.16). Catalysed by acetyl-CoA acyltransferase: EG338_10590.
  (S)-Hydroxyhexanoyl-CoA <=> 3-Oxohexanoyl-CoA. (S)-Hydroxyhexanoyl-CoA + NAD+ <=> 3-Oxohexanoyl-CoA + NADH + H+ (R04748, EC 1.1.1.35). Catalysed by 3-hydroxyacyl-CoA dehydrogenase: EG338_10595.
  3-Oxohexanoyl-CoA <=> Butanoyl-CoA + Acetyl-CoA. Acetyl-CoA + Butanoyl-CoA <=> CoA + 3-Oxohexanoyl-CoA (R01177, EC 2.3.1.16, 2.3.1.9). Catalysed by acetyl-CoA C-acetyltransferase: EG338_08510, EG338_10695; acetyl-CoA acyltransferase: EG338_10590.
  (S)-3-Hydroxybutanoyl-CoA <=> Acetoacetyl-CoA. (S)-3-Hydroxybutanoyl-CoA + NAD+ <=> Acetoacetyl-CoA + NADH + H+ (R01975, EC 1.1.1.35). Catalysed by 3-hydroxyacyl-CoA dehydrogenase: EG338_10595.
  Acetoacetyl-CoA <=> Acetyl-CoA. 2 Acetyl-CoA <=> CoA + Acetoacetyl-CoA (R00238, EC 2.3.1.16, 2.3.1.9). Catalysed by acetyl-CoA C-acetyltransferase: EG338_08510, EG338_10695; acetyl-CoA acyltransferase: EG338_10590.
  Hexadecanoic acid <=> Palmitoyl-CoA. ATP + Hexadecanoic acid + CoA <=> AMP + Palmitoyl-CoA + Diphosphate (R01280, EC 6.2.1.3). Catalysed by long-chain-fatty-acid---CoA ligase: EG338_11930.
  Glutaryl-CoA => Crotonoyl-CoA. Glutaryl-CoA + FAD <=> FADH2 + Crotonoyl-CoA + CO2 (R02487, EC 1.3.8.6). Catalysed by glutaryl-CoA dehydrogenase: EG338_10985.
  Aldehyde <=> Fatty acid. Aldehyde + NAD+ + H2O <=> Fatty acid + NADH + H+ (R00631, EC 1.2.1.3). Catalysed by aldehyde dehydrogenase (NAD+): EG338_08865.

[Modules complete in this genome]
  beta-Oxidation, acyl-CoA synthesis (M00086)
